Disease: lung oat cell carcinoma
Species: Mus musculus
Database: Rat Genome Database disease ontology annotations
Identifier: DOID:5411
Synonyms: poorly differentiated endocrine neoplasm
Parent terms: is a lung small cell carcinoma
Evidence codes: ISO sequence orthology

Genes annotated directly (1):
- Rb1 (RB transcriptional corepressor 1): ISO from ClinVar PMID:10486322
